Citrate cycle (TCA cycle) in Candidatus Pelagibacter sp. IMCC9063
Subsystem of KBase model GCF_000195085.1, a genome-scale metabolic model of Candidatus Pelagibacter sp. IMCC9063. It holds 11 reactions and 11 genes.
The model file names no subsystems; reactions are grouped by the subsystem or pathway that their identifiers have in BiGG, VMH, KEGG or MetaCyc, so a group may be only a fragment of its pathway.

- NAD + L-Malate <=> NADH + Oxaloacetate + H+ in the cytosol. (S)-malate:NAD+ oxidoreductase (EC 1.1.1.299, 1.1.1.37), encoded by SAR11G3_RS03765 and SAR11G3_RS02220.
- H2O + Acetyl-CoA + Oxaloacetate => CoA + H+ + Citrate in the cytosol. acetyl-CoA:oxaloacetate C-acetyltransferase (thioester-hydrolysing) (EC 2.3.3.1, 2.3.3.16, 2.3.3.3), encoded by SAR11G3_RS04895.
- Citrate <=> H2O + cis-Aconitate in the cytosol. citrate hydro-lyase (cis-aconitate-forming) (EC 4.2.1.3, 4.2.1.4), encoded by SAR11G3_RS03815 and SAR11G3_RS03810.
- Isocitrate <=> H2O + cis-Aconitate in the cytosol. isocitrate hydro-lyase (cis-aconitate-forming) (EC 4.2.1.3), encoded by SAR11G3_RS03815 and SAR11G3_RS03810.
- ATP + CoA + Succinate <=> ADP + Phosphate + Succinyl-CoA in the cytosol. Succinate:CoA ligase (ADP-forming) (EC 6.2.1.5), encoded by SAR11G3_RS02225 and SAR11G3_RS02230.
- Succinyl-CoA + Dihydrolipoamide <=> CoA + S-Succinyldihydrolipoamide in the cytosol. succinyl-CoA:enzyme N6-(dihydrolipoyl)lysine S-succinyltransferase (EC 2.3.1.61), encoded by SAR11G3_RS02240.
- Lipoamide + 3-Carboxy-1-hydroxypropyl-ThPP <=> TPP + S-Succinyldihydrolipoamide in the cytosol. 3-Carboxy-1-hydroxypropyl-ThPP:lipoamde (EC 1.2.4.2), encoded by SAR11G3_RS02235.
- 2-Oxoglutarate + TPP + H+ => CO2 + 3-Carboxy-1-hydroxypropyl-ThPP in the cytosol. 2-Oxoglutarate:Thiamin diphosphate 2-oxidoreductase(decarboxylating (EC 1.2.4.2), encoded by SAR11G3_RS02235.
- L-Malate <=> H2O + Fumarate in the cytosol. (S)-malate hydro-lyase (fumarate-forming) (EC 4.2.1.2), encoded by SAR11G3_RS03620.
- NADP + Isocitrate <=> NADPH + H+ + Oxalosuccinate in the cytosol. Isocitrate:NADP+ oxidoreductase (decarboxylating) (EC 1.1.1.42), encoded by SAR11G3_RS04255.
- H+ + Oxalosuccinate => CO2 + 2-Oxoglutarate in the cytosol. oxalosuccinate carboxy-lyase (2-oxoglutarate-forming) (EC 1.1.1.42, 4.1.1.-), encoded by SAR11G3_RS04255.

Genes: SAR11G3_RS04255, SAR11G3_RS02235, SAR11G3_RS02240, SAR11G3_RS03765, SAR11G3_RS02220, SAR11G3_RS02225, SAR11G3_RS02230, SAR11G3_RS03620, SAR11G3_RS03815, SAR11G3_RS03810, SAR11G3_RS04895